Organism: Mizuhopecten yessoensis. Proteins placed by automatic annotation (unreviewed entries).

Member: carnitine O-palmitoyltransferase (EC 2.3.1.21). Genes: KP79_PYT06875 (A0A210QUP7)
  (R)-carnitine + hexadecanoyl-CoA = O-hexadecanoyl-(R)-carnitine + CoA [RHEA:12661]
Member: enoyl-CoA hydratase (EC 4.2.1.17); long-chain-3-hydroxyacyl-CoA dehydrogenase (EC 1.1.1.211). Genes: KP79_PYT09009 (A0A210QTF6)
  a (3S)-3-hydroxyacyl-CoA = a (2E)-enoyl-CoA + H2O [RHEA:16105]
  a 4-saturated-(3S)-3-hydroxyacyl-CoA = a (3E)-enoyl-CoA + H2O [RHEA:20724]
  (3S)-hydroxyhexadecanoyl-CoA + NAD(+) = 3-oxohexadecanoyl-CoA + NADH + H(+) [RHEA:31159]
  (3S)-hydroxydecanoyl-CoA + NAD(+) = 3-oxodecanoyl-CoA + NADH + H(+) [RHEA:31187]
  (3S)-hydroxyhexadecanoyl-CoA = (2E)-hexadecenoyl-CoA + H2O [RHEA:31163]
  (3S)-hydroxyoctanoyl-CoA + NAD(+) = 3-oxooctanoyl-CoA + NADH + H(+) [RHEA:31195]
  (3S)-3-hydroxydodecanoyl-CoA = (2E)-dodecenoyl-CoA + H2O [RHEA:31075]
  (3S)-hydroxyoctanoyl-CoA = (2E)-octenoyl-CoA + H2O [RHEA:31199]
  (3S)-hydroxytetradecanoyl-CoA + NAD(+) = 3-oxotetradecanoyl-CoA + NADH + H(+) [RHEA:31167]
  (3S)-3-hydroxydodecanoyl-CoA + NAD(+) = 3-oxododecanoyl-CoA + NADH + H(+) [RHEA:31179]
  1'-[1,2-di-(9Z,12Z-octadecadienoyl)-sn-glycero-3-phospho]-3'-[1-(9Z,12Z-octadecadienoyl)-sn-glycero-3-phospho]-glycerol + (9Z)-octadecenoyl-CoA = 1'-[1,2-di-(9Z,12Z-octadecadienoyl)-sn-glycero-3-phospho]-3'-[1-(9Z,12Z-octadecadienoyl)-2-(9Z-octadecenoyl)-sn-glycero-3-phospho]-glycerol + CoA [RHEA:43676]
  1'-[1,2-di-(9Z,12Z-octadecadienoyl)-sn-glycero-3-phospho]-3'-[1-(9Z,12Z-octadecadienoyl)-sn-glycero-3-phospho]-glycerol + hexadecanoyl-CoA = 1'-[1,2-di-(9Z,12Z-octadecadienoyl)-sn-glycero-3-phospho]-3'-[1-(9Z,12Z-octadecadienoyl)-2-hexadecanoyl-sn-glycero-3-phospho]-glycerol + CoA [RHEA:43680]
  1'-[1,2-di-(9Z,12Z-octadecadienoyl)-sn-glycero-3-phospho]-3'-[1-(9Z,12Z-octadecadienoyl)-sn-glycero-3-phospho]-glycerol + (9Z,12Z)-octadecadienoyl-CoA = 1',3'-bis-[1,2-di-(9Z,12Z-octadecadienoyl)-sn-glycero-3-phospho]-glycerol + CoA [RHEA:43672]
  a long-chain (3S)-3-hydroxy fatty acyl-CoA + NAD(+) = a long-chain 3-oxo-fatty acyl-CoA + NADH + H(+) [RHEA:52656]
Member: carnitine O-octanoyltransferase (EC 2.3.1.137). Genes: KP79_PYT19444 (A0A210Q0U4), KP79_PYT19443 (A0A210Q0V3)
  octanoyl-CoA + (R)-carnitine = O-octanoyl-(R)-carnitine + CoA [RHEA:17177]
  4,8-dimethylnonanoyl-CoA + (R)-carnitine = O-4,8-dimethylnonanoyl-(R)-carnitine + CoA [RHEA:44860]
Member: 3-hydroxyacyl-CoA dehydrogenase (EC 1.1.1.35); enoyl-CoA hydratase (EC 4.2.1.17); Delta(3)-Delta(2)-enoyl-CoA isomerase (EC 5.3.3.8). Genes: KP79_PYT19842 (A0A210PSK7)
  a (3S)-3-hydroxyacyl-CoA + NAD(+) = a 3-oxoacyl-CoA + NADH + H(+) [RHEA:22432]
  a 4-saturated-(3S)-3-hydroxyacyl-CoA = a (3E)-enoyl-CoA + H2O [RHEA:20724]
  a (3E)-enoyl-CoA = a 4-saturated (2E)-enoyl-CoA [RHEA:45228]
  a (3Z)-enoyl-CoA = a 4-saturated (2E)-enoyl-CoA [RHEA:45900]
  (3S)-hydroxyhexadecanoyl-CoA + NAD(+) = 3-oxohexadecanoyl-CoA + NADH + H(+) [RHEA:31159]
  (3S)-hydroxyhexanoyl-CoA = (2E)-hexenoyl-CoA + H2O [RHEA:30547]
  (3S)-hydroxydecanoyl-CoA = (2E)-decenoyl-CoA + H2O [RHEA:31191]
  (3S)-hydroxydecanoyl-CoA + NAD(+) = 3-oxodecanoyl-CoA + NADH + H(+) [RHEA:31187]
  (3E)-decenoyl-CoA = (2E)-decenoyl-CoA [RHEA:45752]
  (3E)-hexenoyl-CoA = (2E)-hexenoyl-CoA [RHEA:45736]
  (3S)-hydroxyhexadecanoyl-CoA = (2E)-hexadecenoyl-CoA + H2O [RHEA:31163]
  (3E,5Z)-octadienoyl-CoA = (2E,5Z)-octadienoyl-CoA [RHEA:49932]
  (3Z)-hexenoyl-CoA = (2E)-hexenoyl-CoA [RHEA:45748]
  (3E,5Z)-tetradecadienoyl-CoA = (2E,5Z)-tetradecadienoyl-CoA [RHEA:47464]
  (3S)-hydroxyhexadecanedioyl-CoA + NAD(+) = 3-oxohexadecanedioyl-CoA + NADH + H(+) [RHEA:40267]
  (2S,3S)-3-hydroxy-2-methylbutanoyl-CoA = (2E)-2-methylbut-2-enoyl-CoA + H2O [RHEA:31119]
  (2E)-hexadecenedioyl-CoA + H2O = (3S)-hydroxyhexadecanedioyl-CoA [RHEA:40259]
Member. Genes: KP79_PYT11972 (A0A210QJ09)
  4,8-dimethylnonanoyl-CoA + (R)-carnitine = O-4,8-dimethylnonanoyl-(R)-carnitine + CoA [RHEA:44860]
Member. Genes: KP79_PYT10690 (A0A210QP57)
  (3E,5Z)-octadienoyl-CoA = (2E,4E)-octadienoyl-CoA [RHEA:45244]
  (3E,5Z,8Z,11Z,14Z)-eicosapentaenoyl-CoA = (2E,4E,8Z,11Z,14Z)-eicosapentaenoyl-CoA [RHEA:45224]
Other members. Genes: KP79_PYT15562 (A0A210QGN4)

Pathway: fatty acid beta-oxidation (lipid metabolism) in Mizuhopecten yessoensis.
